# Redox homeostasis > enzymatic reactive oxygen scavenging

Organism: Triticum dicoccoides
Source: MapMan bin assignment (PLAZA 5.0)

Redox homeostasis > enzymatic reactive oxygen scavenging > superoxide dismutase activities (12):
- LOC119284955 (superoxide dismutase [Cu-Zn] 2-like)
- LOC119291184 (superoxide dismutase [Cu-Zn] 2-like)
- LOC119366227 (superoxide dismutase [Mn] 3.1, mitochondrial-like)
- TRIDC2AG014760
- TRIDC2AG057730
- TRIDC2BG017810
- TRIDC2BG060560
- TRIDC4AG065270
- TRIDC7AG004920
- TRIDC7AG010390
- TRIDC7AG039300
- TRIDC7BG031490

Redox homeostasis > enzymatic reactive oxygen scavenging > catalase (6):
LOC119325288, LOC119291874, LOC119338047, LOC119319548, TRIDC5AG070850, LOC119327709

Redox homeostasis > enzymatic reactive oxygen scavenging > glutathione peroxidase (8):
LOC119356118, LOC119365264, TRIDC4AG020680, TRIDC4BG027520, TRIDC6AG038020, TRIDC6BG044970, TRIDC7AG018490, TRIDC7BG007940

Identifier: 10.2
Parent bin: Redox homeostasis
Child terms with annotated genes: Redox homeostasis > enzymatic reactive oxygen scavenging > superoxide dismutase activities (12); Redox homeostasis > enzymatic reactive oxygen scavenging > catalase (6); Redox homeostasis > enzymatic reactive oxygen scavenging > glutathione peroxidase (8)
